One subsystem of 106648.100 (emmamglass/ProbioticsAndWomensHealth), a genome-scale metabolic model of Acinetobacter bereziniae: 19 reactions and 38 genes.
The model file names no subsystems; reactions are grouped by the subsystem or pathway that their identifiers have in BiGG, VMH, KEGG or MetaCyc, so a group may be only a fragment of its pathway.
The model names genes by KEGG entries, such as aber:BSR55_10595. These are probably homologs, not this organism's own genes.

- Phenylpyruvate + L-Glutamate <=> L-Phenylalanine + 2-Oxoglutarate in the cytosol. Phenylalanine Transaminase (EC 2.6.1.1, 2.6.1.5, 2.6.1.57), encoded by aber:BSR55_10595 or aber:BSR55_08225 or aber:BSR55_17405.
- O2 + Phenylpyruvate => 2-Hydroxyphenylacetate + CO2 in the cytosol. Phenylpyruvate Dioxygenase (EC 1.13.11.27), encoded by aber:BSR55_15695.
- Caffeoyl-CoA + S-Adenosyl-L-methionine <=> Feruloyl-CoA + S-Adenosyl-homocysteine + H+ in the cytosol. Caffeoyl-CoA O-methyltransferase (EC 2.1.1.104), encoded by rca:Rcas_1933 or loki:Lokiarch_34910.
- (3S)-3-Hydroxyadipyl-CoA <=> 5-Carboxy-2-pentenoyl-CoA + H2O in the cytosol. 2,3-Dehydroadipyl-Coa Hydratase (EC 4.2.1.17), encoded by aber:BSR55_04705 or pspg:AK823_06965 or aber:BSR55_10890 or aber:BSR55_19740 or aber:BSR55_18085 or dex:HWD60_13890 or lfa:LFA_0934.
- (5Z)-7-carboxy-3-oxohept-5-enoyl-CoA + CoA <=> Acetyl-CoA + 5-Carboxy-2-pentenoyl-CoA in the cytosol. 3-oxo-5,6-dehydrosuberyl-CoA thiolase (EC 2.3.1.16), encoded by aber:BSR55_15705 or spor:SporoP33_06850 or psuu:Psuf_001480.
- Acetyl-CoA + Succinyl-CoA <=> 3-Oxoadipyl-CoA + CoA in the cytosol. Succinyl-CoA:acetyl-CoA C-acyltransferase (EC 2.3.1.-, 2.3.1.16, 2.3.1.174), encoded by aber:BSR55_19745 or aber:BSR55_05700.
- NAD + (3S)-3-Hydroxyadipyl-CoA <=> NADH + H+ + 3-Oxoadipyl-CoA in the cytosol. 3-Hydroxyadipyl-Coa Dehydrogenase (EC 1.1.1.157, 1.1.1.35), encoded by aber:BSR55_19740 or aber:BSR55_18085 or aber:BSR55_08035.
- 2-Oxepin-2(3H)-ylideneacetyl-CoA => 2-(1,2-Epoxy-1,2-dihydrophenyl)acetyl-CoA in the cytosol. 2-(1,2-Epoxy-1,2-Dihydrophenyl)Acetyl-Coa Isomerase (EC 5.3.3.18), encoded by aber:BSR55_15705 or spor:SporoP33_06850 or psuu:Psuf_001480.
- 2-Phenylacetamide + H2O + H+ <=> NH3 + PACT in the cytosol. 2-phenylacetamide amidohydrolase (EC 3.5.1.4), encoded by vei:Veis_0353 or aber:BSR55_08045 or lagg:B0E33_10030 or aber:BSR55_11775.
- ATP + CoA + PACT => PPi + AMP + Phenylacetyl-CoA + 2 H+ in the cytosol. Phenylacetate-Coa Ligase (EC 6.2.1.30), encoded by dwd:DSCW_47150 or dba:Dbac_1405.
- H2O + Phenylacetyl-CoA => 2-phenylacetate + CoA + H+ in the cytosol. R09840 (EC 3.1.2.-), encoded by tvu:AB849_007775 or nod:FOH10_06810 or lacs:H4075_01290.
- NADPH + O2 + H+ + Phenylacetyl-CoA => H2O + NADP + 2-(1,2-Epoxy-1,2-dihydrophenyl)acetyl-CoA in the cytosol. Phenylacetyl-Coa:Oxygen Oxidoreductase (1,2-Epoxidizing) (EC 1.14.13.149), encoded by arac:E0W69_011200 or ndk:I601_2864 or grs:C7S20_06035 or aeb:C6I20_03080.
- Phenethylamine + H2O + O2 => alpha-Tolualdehyde + NH3 + H2O2 in the cytosol. Aminephen-Rxn.P (EC 1.4.3.21, 1.4.3.4, 1.4.3.6), encoded by bgz:XH91_30775.
- (E)-Cinnamate + NADH + O2 + H+ => cis-3-(3-Carboxyethenyl)-3,5-cyclohexadiene-1,2-diol + NAD in the cytosol. trans-Cinnamate,NADH:oxygen oxidoreductase (2,3-hydroxylating) (EC 1.14.12.19), encoded by bfn:OI25_5507 or agu:AS4_33840.
- 2-Hydroxy-6-ketononatrienedioate + H2O => H+ + Fumarate + Oxopent-4-enoate in the cytosol. 2-hydroxy-6-ketononotrienedioate hydrolase (EC 3.7.1.-, 3.7.1.14), encoded by mtw:CQW49_06875.
- Oxopent-4-enoate + H2O <=> 4-Hydroxy-2-oxovalerate in the cytosol. 2-oxopent-4-enoate hydratase (EC 4.2.1.80), encoded by ebw:BWG_0239.
- 2-Hydroxy-6-oxonona-2,4-diene-1,9-dioate + H2O => Succinate + H+ + Oxopent-4-enoate in the cytosol. 2-Hydroxy-6-Oxonona-2,4-Diene-1,9-Dioate Succinylhydrolase (EC 3.7.1.-, 3.7.1.14), encoded by mtw:CQW49_06875.
- NADH + H+ + (E)-Cinnamate <=> Phenylpropanoate + NAD in the cytosol. Phenylpropanoate:NAD+ delta2-oxidoreductase (EC 1.3.1.31), encoded by cdrk:B9W14_03570.
- Phenylpropanoate + NADH + O2 + H+ => cis-3-(3-carboxyethyl)-3,5-cyclohexadiene-1,2-diol + NAD in the cytosol. 3-phenylpropanoate,NADH:oxygen oxidoreductase (2,3-hydroxylating) (EC 1.14.12.19), encoded by bfn:OI25_5507 or agu:AS4_33840.

Subsystem: Phenylalanine metabolism